Organism: Treponema bryantii. Proteins placed by automatic annotation (unreviewed entries).

Sub-pathway: 2-hydroxy-3-oxobutyl phosphate from D-ribulose 5-phosphate
Step 1 of 1: 3,4-dihydroxy-2-butanone-4-phosphate synthase (EC 4.1.99.12); GTP cyclohydrolase II (EC 3.5.4.25). Genes: ribBA (SAMN04487977_101433, A0A1H9ARS8)
  D-ribulose 5-phosphate = (2S)-2-hydroxy-3-oxobutyl phosphate + formate + H(+) [RHEA:18457]
  GTP + 4 H2O = 2,5-diamino-6-hydroxy-4-(5-phosphoribosylamino)-pyrimidine + formate + 2 phosphate + 3 H(+) [RHEA:23704]

Sub-pathway: 5-amino-6-(D-ribitylamino)uracil from GTP
Step 2 of 4: diaminohydroxyphosphoribosylaminopyrimidine deaminase (EC 3.5.4.26); 5-amino-6-(5-phosphoribosylamino)uracil reductase (EC 1.1.1.193). Genes: SAMN04487977_101435 (A0A1H9ARW1)
  2,5-diamino-6-hydroxy-4-(5-phosphoribosylamino)-pyrimidine + H2O + H(+) = 5-amino-6-(5-phospho-D-ribosylamino)uracil + NH4(+) [RHEA:21868]
  5-amino-6-(5-phospho-D-ribitylamino)uracil + NADP(+) = 5-amino-6-(5-phospho-D-ribosylamino)uracil + NADPH + H(+) [RHEA:17845]

Sub-pathway: riboflavin from 2-hydroxy-3-oxobutyl phosphate and 5-amino-6-(D-ribitylamino)uracil
Step 1 of 2: 6,7-dimethyl-8-ribityllumazine synthase (EC 2.5.1.78). Genes: ribH (SAMN04487977_101432, A0A1H9ARR9)
  (2S)-2-hydroxy-3-oxobutyl phosphate + 5-amino-6-(D-ribitylamino)uracil = 6,7-dimethyl-8-(1-D-ribityl)lumazine + phosphate + 2 H2O + H(+) [RHEA:26152]

Pathway: riboflavin biosynthesis (cofactor biosynthesis) in Treponema bryantii.
